# Secondary metabolism > terpenoids > carotenoid biosynthesis > carotenes > phytoene desaturase (PDS)

Organism: Brachypodium distachyon
Source: MapMan bin assignment (PLAZA 5.0)

Genes assigned to this bin (1):
- PDS (phytoene dehydrogenase, chloroplastic/chromoplastic)

Identifier: 9.1.6.1.2
Parent bin: Secondary metabolism > terpenoids > carotenoid biosynthesis > carotenes
